Organism: Siculibacillus lacustris. Proteins placed by automatic annotation (unreviewed entries).

Member: phosphoenolpyruvate carboxykinase (GTP) (EC 4.1.1.32). Genes: pckG (EYW49_06830, A0A4Q9VU60)
  oxaloacetate + GTP = phosphoenolpyruvate + GDP + CO2 [RHEA:10388]
Member: glucose-6-phosphate isomerase (EC 5.3.1.9). Genes: pgi (EYW49_08150, A0A4Q9VRW1)
  alpha-D-glucose 6-phosphate = beta-D-fructose 6-phosphate [RHEA:11816]
Member: triose-phosphate isomerase (EC 5.3.1.1). Genes: tpiA (EYW49_12870, A0A4Q9VQB6)
  D-glyceraldehyde 3-phosphate = dihydroxyacetone phosphate [RHEA:18585]
Member: pyruvate carboxylase (EC 6.4.1.1). Genes: pyc (EYW49_02435, A0A4Q9VXL8)
  hydrogencarbonate + pyruvate + ATP = oxaloacetate + ADP + phosphate + H(+) [RHEA:20844]

Pathway: gluconeogenesis (carbohydrate biosynthesis) in Siculibacillus lacustris.
